Pathway: Glycerophospholipid metabolism - Eubacterium maltosivorans
KEGG pathway emt00564
Organism: Eubacterium maltosivorans (Prokaryotes > Bacteria > Clostridia > Eubacterium)
The steps and any description are KEGG's general ones. This genome's genes are matched to them by orthology.
Class: Metabolism > Lipid metabolism

## Reactions
Phosphatidate => CDP-diacylglycerol. CTP + Phosphatidate <=> Diphosphate + CDP-diacylglycerol (R01799, EC 2.7.7.41). Catalysed by phosphatidate cytidylyltransferase: CPZ25_001155.
sn-Glycero-3-phosphocholine => sn-Glycerol 3-phosphate + Choline. sn-Glycero-3-phosphocholine + H2O <=> Choline + sn-Glycerol 3-phosphate (R01030, EC 3.1.4.46). Catalysed by glycerophosphoryl diester phosphodiesterase: CPZ25_011095, CPZ25_012150.
sn-Glycerol 3-phosphate <=> Glycerone phosphate. sn-Glycerol 3-phosphate + NAD+ <=> Glycerone phosphate + NADH + H+ (R00842, EC 1.1.1.94). Catalysed by glycerol-3-phosphate dehydrogenase (NAD(P)+): CPZ25_000510, CPZ25_007525.
1-Acyl-sn-glycerol 3-phosphate => Phosphatidate. Phosphatidate + CoA <=> 1-Acyl-sn-glycerol 3-phosphate + Acyl-CoA (R02241, EC 2.3.1.51). Catalysed by 1-acyl-sn-glycerol-3-phosphate acyltransferase: CPZ25_004830, CPZ25_009610, CPZ25_010795.
Glycerone phosphate => sn-Glycerol 1-phosphate. sn-Glycerol 1-phosphate + NAD+ <=> Glycerone phosphate + NADH + H+ (R05679, EC 1.1.1.261). Catalysed by glycerol-1-phosphate dehydrogenase [NAD(P)+]: CPZ25_000290, CPZ25_010030, CPZ25_014105.
Glycerone phosphate => sn-Glycerol 1-phosphate. sn-Glycerol 1-phosphate + NADP+ <=> Glycerone phosphate + NADPH + H+ (R05680, EC 1.1.1.261). Catalysed by glycerol-1-phosphate dehydrogenase [NAD(P)+]: CPZ25_000290, CPZ25_010030, CPZ25_014105.
sn-Glycerol 3-phosphate <=> Glycerone phosphate. sn-Glycerol 3-phosphate + NADP+ <=> Glycerone phosphate + NADPH + H+ (R00844, EC 1.1.1.94). Catalysed by glycerol-3-phosphate dehydrogenase (NAD(P)+): CPZ25_000510, CPZ25_007525.
sn-Glycerol 3-phosphate <=> Glycerone phosphate. sn-Glycerol 3-phosphate + FAD <=> Glycerone phosphate + FADH2 (R00848, EC 1.1.5.3). Catalysed by glycerol-3-phosphate dehydrogenase: CPZ25_001265, CPZ25_004010, CPZ25_007855, CPZ25_013480, CPZ25_014625, CPZ25_017230, CPZ25_020315.
sn-Glycerol 3-phosphate => 1-Acyl-sn-glycerol 3-phosphate. Acyl phosphate + sn-Glycerol 3-phosphate <=> 1-Acyl-sn-glycerol 3-phosphate + Orthophosphate (R12241, EC 2.3.1.275). Catalysed by acyl phosphate:glycerol-3-phosphate acyltransferase: plsY (CPZ25_002845).
sn-Glycero-3-phosphoethanolamine => Ethanolamine + sn-Glycerol 3-phosphate. sn-Glycero-3-phosphoethanolamine + H2O <=> Ethanolamine + sn-Glycerol 3-phosphate (R01470, EC 3.1.4.46). Catalysed by glycerophosphoryl diester phosphodiesterase: CPZ25_011095, CPZ25_012150.
CDP-diacylglycerol => Phosphatidylglycerophosphate. CDP-diacylglycerol + sn-Glycerol 3-phosphate <=> CMP + Phosphatidylglycerophosphate (R01801, EC 2.7.8.5). Catalysed by CDP-diacylglycerol---glycerol-3-phosphate 3-phosphatidyltransferase: pgsA (CPZ25_002905).
CDP-diacylglycerol + Phosphatidylglycerol => Cardiolipin. Phosphatidylglycerol + CDP-diacylglycerol <=> Cardiolipin + CMP (R02030, EC 2.7.8.41). Catalysed by cardiolipin synthase (CMP-forming): CPZ25_004190.
Phosphatidylglycerol => Cardiolipin. 2 Phosphatidylglycerol <=> Cardiolipin + Glycerol (R07390, EC 2.7.8.-). Catalysed by cardiolipin synthase A/B: cls (CPZ25_018670).

## Compounds on the reference map, across all species
Acyl-CoA; L-Serine; Acetaldehyde; sn-Glycerol 3-phosphate; Glycerone phosphate; Choline; Phosphatidylcholine; Ethanolamine; CDP-diacylglycerol; CDP-choline; Phosphatidylglycerol; Ethanolamine phosphate; Phosphatidylethanolamine; Phosphatidate; CDP-glycerol; CDP-ethanolamine; Choline phosphate; sn-Glycerol 1-phosphate; 1,2-Diacyl-sn-glycerol; sn-Glycero-3-phosphocholine; 1-Acyl-sn-glycerol 3-phosphate; 1-Phosphatidyl-D-myo-inositol; N-Methylethanolamine phosphate; sn-Glycero-3-phosphoethanolamine; Phosphatidyl-N-methylethanolamine; Acetylcholine; Phosphatidylserine; Acylglycerone phosphate; 1-Acylglycerophosphoinositol; L-Serine-phosphoethanolamine; Phosphatidylglycerophosphate; 2-Acyl-sn-glycerol 3-phosphate; 1-Acyl-sn-glycero-3-phosphocholine; 2-Acyl-sn-glycero-3-phosphocholine; Phosphatidyl-N-dimethylethanolamine; 1-Acyl-sn-glycero-3-phosphoethanolamine; 3-(O-Geranylgeranyl)-sn-glycerol 1-phosphate; 2,3-Bis-(O-geranylgeranyl)-sn-glycerol 1-phosphate; 2-Acyl-sn-glycero-3-phosphoethanolamine; 2-Acyl-sn-glycero-3-phosphoserine; Aminoacyl-phosphatidylglycerol; Cardiolipin; Triethanolamine; Diethanolamine; Phosphodimethylethanolamine; CDP-2,3-bis-(O-geranylgeranyl)-sn-glycerol; 1-Acyl-sn-glycero-3-phosphoserine; 1-Acyl-sn-glycero-3-phosphoglycerol; Monolysocardiolipin; Diacylglycerylhomoserine; Diacylglyceryl-N,N,N-trimethylhomoserine; 2,3-Bis-(O-geranylgeranyl)-sn-glycero-1-phospho-L-serine; 2,3-Bis-(O-phytanyl)-sn-glycerol 1-phosphate; Heptaprenylglyceryl phosphate; Heptaprenylglycerol; Diacetylheptaprenylglycerol

## Related pathways
Glycolysis / Gluconeogenesis; Glycine, serine and threonine metabolism; Glycerolipid metabolism; Pyruvate metabolism
